# Viral life cycle - HIV-1 - Mangrovimonas sp. YM274
KEGG pathway mang03250
Organism: Mangrovimonas sp. YM274 (Prokaryotes > Bacteria > Bacteroidota > Mangrovimonas)
The steps and any description are KEGG's general ones. This genome's genes are matched to them by orthology.
Class: Genetic Information Processing > Information processing in viruses

Genes:
RBH95_05890: peptidylprolyl isomerase [K03767; EC 5.2.1.8]
RBH95_11160: peptidylprolyl isomerase [K03767; EC 5.2.1.8]
